Organism: Saccharum spontaneum
Source: MapMan bin assignment (PLAZA 5.0)

Genes assigned to this bin (3):
- Sspon.01G0019910-1A
- Sspon.01G0019910-2B
- Sspon.01G0019910-3D

MapMan bin: DNA damage response > homologous recombination repair (HR) > DNA resection MRE11-RAD50-NBS1 (MRN) complex > component NBS1
Identifier: 14.3.3.3
Parent bin: DNA damage response > homologous recombination repair (HR) > DNA resection MRE11-RAD50-NBS1 (MRN) complex
